A KEGG organism pathway
Organism: Candidatus Liberibacter asiaticus psy62 (Prokaryotes > Bacteria > Alphaproteobacteria > Liberibacter)
Projected from a reference pathway through KEGG orthologs, so not all of it need apply to this organism.

## Reaction sequence 1 (genes listed for only part of it)
Step 1: Chorismate <=> 4-Hydroxybenzoate. Reaction R01302. No gene is listed for this step.
Step 2: 4-Hydroxybenzoate + all-trans-Polyprenyl diphosphate => 4-Hydroxy-3-polyprenylbenzoate. all-trans-Polyprenyl diphosphate + 4-Hydroxybenzoate <=> 4-Hydroxy-3-polyprenylbenzoate + Diphosphate (R05000, EC 2.5.1.39). Catalysed by 4-hydroxybenzoate polyprenyltransferase: ubiA (CLIBASIA_00450).
Step 3: 4-Hydroxy-3-polyprenylbenzoate => 2-Polyprenylphenol. Reaction R04985. No gene is listed for this step.
Step 4: 2-Polyprenylphenol => 2-Polyprenyl-6-hydroxyphenol. Reaction R08768. No gene is listed for this step.
Step 5: 2-Polyprenyl-6-hydroxyphenol => 2-Polyprenyl-6-methoxyphenol. 2-Polyprenyl-6-hydroxyphenol + S-Adenosyl-L-methionine <=> 2-Polyprenyl-6-methoxyphenol + S-Adenosyl-L-homocysteine (R08769, EC 2.1.1.222). Catalysed by 2-polyprenyl-6-hydroxyphenyl methylase / 3-demethylubiquinone-9 3-methyltransferase: ubiG (CLIBASIA_03845).
Step 6: 2-Polyprenyl-6-methoxyphenol => 2-Methoxy-6-all-trans-polyprenyl-1,4-benzoquinol. 2-Polyprenyl-6-methoxyphenol + Oxygen <=> 2-Methoxy-6-all-trans-polyprenyl-1,4-benzoquinol + H2O (R12658, EC 1.14.13.-). Catalysed by 2-octaprenyl-6-methoxyphenol hydroxylase: CLIBASIA_03685.
Step 7: 2-Methoxy-6-all-trans-polyprenyl-1,4-benzoquinol => 5-Methoxy-2-methyl-3-(all-trans-polyprenyl)benzene-1,4-diol. S-Adenosyl-L-methionine + 2-Methoxy-6-all-trans-polyprenyl-1,4-benzoquinol <=> S-Adenosyl-L-homocysteine + 5-Methoxy-2-methyl-3-(all-trans-polyprenyl)benzene-1,4-diol (R09737, EC 2.1.1.201). Catalysed by demethylmenaquinone methyltransferase / 2-methoxy-6-polyprenyl-1,4-benzoquinol methylase: ubiE (CLIBASIA_02555).
Step 8: 5-Methoxy-2-methyl-3-(all-trans-polyprenyl)benzene-1,4-diol => 3-Demethylubiquinol. Reaction R12067. No gene is listed for this step.
Step 9: 3-Demethylubiquinol => Ubiquinol. S-Adenosyl-L-methionine + 3-Demethylubiquinol <=> S-Adenosyl-L-homocysteine + Ubiquinol (R12657, EC 2.1.1.64). Catalysed by 2-polyprenyl-6-hydroxyphenyl methylase / 3-demethylubiquinone-9 3-methyltransferase: ubiG.

## Further reactions
  Demethylmenaquinol => Menaquinol. Demethylmenaquinol + S-Adenosyl-L-methionine <=> Menaquinol + S-Adenosyl-L-homocysteine (R09736, EC 2.1.1.163). Catalysed by demethylmenaquinone methyltransferase / 2-methoxy-6-polyprenyl-1,4-benzoquinol methylase: ubiE.
  2-Polyprenyl-6-methoxyphenol + Oxygen <=> 2-Polyprenyl-6-methoxy-1,4-benzoquinone + H2O (R08773, EC 1.14.13.-). Catalysed by 2-octaprenyl-6-methoxyphenol hydroxylase: CLIBASIA_03685.
  2-Polyprenyl-6-methoxy-1,4-benzoquinone + S-Adenosyl-L-methionine <=> 2-Polyprenyl-3-methyl-6-methoxy-1,4-benzoquinone + S-Adenosyl-L-homocysteine (R08774). Catalysed by demethylmenaquinone methyltransferase / 2-methoxy-6-polyprenyl-1,4-benzoquinol methylase: ubiE.

This pathway is Ubiquinone and other terpenoid-quinone biosynthesis - Candidatus Liberibacter asiaticus psy62.
KEGG pathway las00130
Class: Metabolism > Metabolism of cofactors and vitamins

Ubiquinone (UQ), also called coenzyme Q, and plastoquinone (PQ) are electron carriers in oxidative phosphorylation and photosynthesis, respectively. The quinoid nucleus of ubiquinone is derived from the shikimate pathway; 4-hydroxybenzoate is directly formed from chorismate in bacteria, while it can be formed from either chorismate or tyrosine in yeast. The following biosynthesis of terpenoid moiety involves reactions of prenylation, decarboxylation, and three hydroxylations alternating with three methylations. The order of these reactions are somewhat different between bacteria and yeast. Phylloquinone (vitamin K1), menaquinone (vitamin K2), and tocopherol (vitamin E) are fat-soluble vitamins. Phylloquinone is a compound present in all photosynthetic plants serving as a cofactor for photosystem I-mediated electron transport. Menaquinone is an obligatory component of the electron-transfer pathway in bacteria.
